MapMan bin: Cellular respiration > oxidative phosphorylation > ATP synthase complex > peripheral MF1 subcomplex > subunit delta/OSCP
Species: Cucumis sativus
Database: MapMan bin assignment (MapMan store resource 536)
Identifier: 2.4.6.2.4
Parent bin: Cellular respiration > oxidative phosphorylation > ATP synthase complex > peripheral MF1 subcomplex

Genes assigned to this bin (2):
- csav3_3g032180
- csav3_7g031080
